Organism: Oryza sativa Japonica Group
Source: MapMan bin assignment (MapMan store resource 541)

Genes assigned to this bin (3):
- LOC4346662 (two pore potassium channel c)
- LOC4334137 (two pore potassium channel a-like)
- LOC4342213 (two pore potassium channel b-like)

MapMan bin: Solute transport > channels > VIC superfamily > voltage-gated potassium cation channel (TPK/KCO)
Identifier: 24.3.2.3
Parent bin: Solute transport > channels > VIC superfamily
